Arginine biosynthesis - Bacillus safensis
KEGG pathway bsaf00220
Organism: Bacillus safensis (Prokaryotes > Bacteria > Bacilli > Bacillus)
Genes are placed on KEGG's reference pathway by orthology. The organism may not use every step.
Class: Metabolism > Amino acid metabolism

Ornithine biosynthesis, glutamate => ornithine (module M00028, complete in this genome):
Step 1: L-Glutamate => N-Acetyl-L-glutamate. Acetyl-CoA + L-Glutamate <=> CoA + N-Acetyl-L-glutamate (R00259, EC 2.3.1.1). Catalysed by glutamate N-acetyltransferase / amino-acid N-acetyltransferase: BSL056_05515.
Step 2: N-Acetyl-L-glutamate => N-Acetyl-L-glutamate 5-phosphate. ATP + N-Acetyl-L-glutamate <=> ADP + N-Acetyl-L-glutamate 5-phosphate (R02649, EC 2.7.2.8). Catalysed by acetylglutamate kinase: BSL056_05520.
Step 3: N-Acetyl-L-glutamate 5-phosphate => N-Acetyl-L-glutamate 5-semialdehyde. N-Acetyl-L-glutamate 5-semialdehyde + Orthophosphate + NADP+ <=> N-Acetyl-L-glutamate 5-phosphate + NADPH + H+ (R03443, EC 1.2.1.38). Catalysed by N-acetyl-gamma-glutamyl-phosphate reductase: BSL056_05510.
Step 4: N-Acetyl-L-glutamate 5-semialdehyde => N-Acetylornithine. N-Acetylornithine + 2-Oxoglutarate <=> N-Acetyl-L-glutamate 5-semialdehyde + L-Glutamate (R02283, EC 2.6.1.11). Catalysed by acetylornithine/N-succinyldiaminopimelate aminotransferase: argD (BSL056_05525).
Step 5: N-Acetylornithine => L-Ornithine. N-Acetylornithine + H2O <=> Acetate + L-Ornithine (R00669, EC 3.5.1.16). Catalysed by acetylornithine deacetylase: BSL056_03245. Alternatively: N-Acetylornithine + L-Glutamate <=> L-Ornithine + N-Acetyl-L-glutamate (R02282, EC 2.3.1.35). Catalysed by glutamate N-acetyltransferase / amino-acid N-acetyltransferase: BSL056_05515.

Arginine biosynthesis, ornithine => arginine (module M00844, complete in this genome):
Step 1: Carbamoyl phosphate + L-Ornithine => L-Citrulline. Carbamoyl phosphate + L-Ornithine <=> Orthophosphate + L-Citrulline (R01398, EC 2.1.3.3). Catalysed by ornithine carbamoyltransferase: BSL056_05540.
Step 2: L-Citrulline + L-Aspartate => N-(L-Arginino)succinate. ATP + L-Citrulline + L-Aspartate <=> AMP + Diphosphate + N-(L-Arginino)succinate (R01954, EC 6.3.4.5). Catalysed by argininosuccinate synthase: BSL056_14595.
Step 3: N-(L-Arginino)succinate => L-Arginine + Fumarate. N-(L-Arginino)succinate <=> Fumarate + L-Arginine (R01086, EC 4.3.2.1). Catalysed by argininosuccinate lyase: BSL056_14590.

Further reactions:
* N-Acetyl-L-citrulline => L-Citrulline. N-Acetyl-L-citrulline + H2O <=> Acetate + L-Citrulline (R09107, EC 3.5.1.16). Catalysed by acetylornithine deacetylase: BSL056_03245.
* Ammonia => L-Glutamine. ATP + L-Glutamate + Ammonia <=> ADP + Orthophosphate + L-Glutamine (R00253, EC 6.3.1.2). Catalysed by glutamine synthetase: BSL056_09345.
* L-Arginine => L-Ornithine + Urea. L-Arginine + H2O <=> L-Ornithine + Urea (R00551, EC 3.5.3.1). Catalysed by arginase: BSL056_01060.
* L-Glutamate <=> Ammonia. L-Glutamate + NAD+ + H2O <=> 2-Oxoglutarate + Ammonia + NADH + H+ (R00243, EC 1.4.1.2). Catalysed by glutamate dehydrogenase: BSL056_11340.
* L-Glutamate <=> Ammonia. L-Glutamate + NADP+ + H2O <=> 2-Oxoglutarate + Ammonia + NADPH + H+ (R00248, EC 1.4.1.4). Catalysed by glutamate dehydrogenase (NADP+): BSL056_19150.
* L-Arginine <=> L-Citrulline. 2 L-Arginine + 3 Reduced flavodoxin + 4 Oxygen <=> 2 L-Citrulline + 2 Nitric oxide + 3 Oxidized flavodoxin + 4 H2O (R11711, EC 1.14.14.47). Catalysed by nitric-oxide synthase, bacterial: BSL056_03725.
* L-Glutamine => Ammonia. L-Glutamine + H2O <=> L-Glutamate + Ammonia (R00256, EC 3.5.1.2). Catalysed by glutaminase: BSL056_01500, BSL056_07155; phosphoribosylformylglycinamidine synthase subunit PurQ / glutaminase: BSL056_03180.

Modules complete in this genome:
* Ornithine biosynthesis, glutamate => ornithine (M00028)
* Arginine biosynthesis, ornithine => arginine (M00844)
